Organism: Spirosoma linguale DSM 74. Proteins placed by automatic annotation (unreviewed entries).

Member: beta-ketoacyl-[acyl-carrier-protein] synthase III (EC 2.3.1.180). Genes: fabH (Slin_5248, D2QE03), fabH (Slin_3017, D2QL81)
  malonyl-[ACP] + acetyl-CoA + H(+) = 3-oxobutanoyl-[ACP] + CO2 + CoA [RHEA:12080]
Member: 3-oxoacyl-[acyl-carrier-protein] reductase (EC 1.1.1.100). Genes: Slin_1373 (D2QM67)
  a (3R)-hydroxyacyl-[ACP] + NADP(+) = a 3-oxoacyl-[ACP] + NADPH + H(+) [RHEA:17397]
Member: beta-ketoacyl-[acyl-carrier-protein] synthase I (EC 2.3.1.41); beta-ketoacyl-[acyl-carrier-protein] synthase II (EC 2.3.1.179). Genes: Slin_5149 (D2QGU9)
  a fatty acyl-[ACP] + malonyl-[ACP] + H(+) = a 3-oxoacyl-[ACP] + holo-[ACP] + CO2 [RHEA:22836]
  (9Z)-hexadecenoyl-[ACP] + malonyl-[ACP] + H(+) = 3-oxo-(11Z)-octadecenoyl-[ACP] + holo-[ACP] + CO2 [RHEA:55040]
Other members. Genes: Slin_5246 (D2QE01), acpP (Slin_5148, D2QGU8), acpP (Slin_4413, D2QLV4)

Pathway: fatty acid biosynthesis (lipid metabolism) in Spirosoma linguale DSM 74.
